Pathway: Pyrimidine metabolism - Veillonella rodentium
KEGG pathway vrm00240
Organism: Veillonella rodentium (Prokaryotes > Bacteria > other Bacillota > Veillonella)
Genes are placed on KEGG's reference pathway by orthology. The organism may not use every step.
Class: Metabolism > Nucleotide metabolism

[Pyrimidine deoxyribonucleotide biosynthesis, UDP => dTTP (module M00938, complete in this genome)]
Step 1: UDP => dUDP. dUDP + Thioredoxin disulfide + H2O <=> Thioredoxin + UDP (R02018, EC 1.17.4.1). Catalysed by ribonucleoside-diphosphate reductase alpha chain: nrdA (44547418_01703); ribonucleoside-diphosphate reductase beta chain: nrdB (44547418_01704).
Step 2: dUDP <=> dUTP. ATP + dUDP <=> ADP + dUTP (R02331, EC 2.7.4.6). Catalysed by nucleoside-diphosphate kinase: ndkA (44547418_00919).
Step 3: dUTP => dUMP. dUTP + H2O <=> dUMP + Diphosphate (R02100, EC 3.6.1.23). Catalysed by dUTP diphosphatase: dut_1 (44547418_00779), dut_2 (44547418_01129).
Step 4: dUMP => dTMP. dUMP + 5,10-Methylenetetrahydrofolate <=> Dihydrofolate + dTMP (R02101, EC 2.1.1.45). Catalysed by thymidylate synthase: thyA1 (44547418_01477).
Step 5: dTMP => dTDP. ATP + dTMP <=> ADP + dTDP (R02094, EC 2.7.4.9). Catalysed by dTMP kinase: tmk (44547418_00632).
Step 6: dTDP <=> dTTP. ATP + dTDP <=> ADP + dTTP (R02093, EC 2.7.4.6). Catalysed by nucleoside-diphosphate kinase: ndkA.

[Pyrimidine ribonucleotide biosynthesis, UMP => UDP/UTP,CDP/CTP (module M00052, complete in this genome)]
Step 1: UMP <=> UDP. ATP + UMP <=> ADP + UDP (R00158, EC 2.7.4.22). Catalysed by uridylate kinase: pyrH (44547418_00874).
Step 2: UDP <=> UTP. ATP + UDP <=> ADP + UTP (R00156, EC 2.7.4.6). Catalysed by nucleoside-diphosphate kinase: ndkA.
Step 3: UTP => CTP. ATP + UTP + Ammonia <=> ADP + Orthophosphate + CTP (R00571, EC 6.3.4.2). Catalysed by CTP synthase: pyrG (44547418_01684). Alternatively: ATP + UTP + L-Glutamine + H2O <=> ADP + Orthophosphate + CTP + L-Glutamate (R00573, EC 6.3.4.2). Catalysed by CTP synthase: pyrG.
Step 4: CTP <=> CDP. ATP + CDP <=> ADP + CTP (R00570, EC 2.7.4.6). Catalysed by nucleoside-diphosphate kinase: ndkA.

[Deoxyribonucleotide biosynthesis, ADP/GDP/CDP/UDP => dATP/dGTP/dCTP/dUTP (module M00053, complete in this genome)]
Step 1: ADP => dADP. dADP + Thioredoxin disulfide + H2O <=> Thioredoxin + ADP (R02017, EC 1.17.4.1). Catalysed by ribonucleoside-diphosphate reductase alpha chain: nrdA; ribonucleoside-diphosphate reductase beta chain: nrdB.
Step 2: dADP => dATP. ATP + dADP <=> ADP + dATP (R01137, EC 2.7.4.6). Catalysed by nucleoside-diphosphate kinase: ndkA.
Step 3: New starting compound: GDP => dGDP. dGDP + Thioredoxin disulfide + H2O <=> GDP + Thioredoxin (R02019, EC 1.17.4.1). Catalysed by ribonucleoside-diphosphate reductase alpha chain: nrdA; ribonucleoside-diphosphate reductase beta chain: nrdB.
Step 4: dGDP => dGTP. ATP + dGDP <=> ADP + dGTP (R01857, EC 2.7.4.6). Catalysed by nucleoside-diphosphate kinase: ndkA.
Step 5: New starting compound: CDP => dCDP. dCDP + Thioredoxin disulfide + H2O <=> Thioredoxin + CDP (R02024, EC 1.17.4.1). Catalysed by ribonucleoside-diphosphate reductase alpha chain: nrdA; ribonucleoside-diphosphate reductase beta chain: nrdB.
Step 6: dCDP <=> dCTP. ATP + dCDP <=> ADP + dCTP (R02326, EC 2.7.4.6). Catalysed by nucleoside-diphosphate kinase: ndkA.
Step 7: New starting compound: UDP => dUDP. Reaction R02018 (nrdA, nrdB), as in step 1 of module M00938.
Step 8: dUDP <=> dUTP. Reaction R02331 (ndkA), as in step 2 of module M00938.

[De novo pyrimidine biosynthesis, glutamine (+ PRPP) => UMP (module M00051, partly present)]
Step 1: L-Glutamine => Carbamoyl phosphate. 2 ATP + L-Glutamine + HCO3- + H2O <=> 2 ADP + Orthophosphate + L-Glutamate + Carbamoyl phosphate (R00575, EC 6.3.5.5). Catalysed by carbamoyl-phosphate synthase large subunit: carB (44547418_00587); carbamoyl-phosphate synthase small subunit: carA (44547418_00586).
Step 2: Carbamoyl phosphate => N-Carbamoyl-L-aspartate. Carbamoyl phosphate + L-Aspartate <=> Orthophosphate + N-Carbamoyl-L-aspartate (R01397, EC 2.1.3.2). Catalysed by aspartate carbamoyltransferase catalytic subunit: pyrB (44547418_00584).
Step 3: N-Carbamoyl-L-aspartate <=> (S)-Dihydroorotate. (S)-Dihydroorotate + H2O <=> N-Carbamoyl-L-aspartate (R01993, EC 3.5.2.3). Catalysed by dihydroorotase: pyrC (44547418_00585).
Step 4: (S)-Dihydroorotate <=> Orotate. (S)-Dihydroorotate + NAD+ <=> Orotate + H+ + NADH (R01869, EC 1.3.1.14). Catalysed by dihydroorotate dehydrogenase electron transfer subunit: pyrK (44547418_00588); dihydroorotate dehydrogenase (NAD+) catalytic subunit: pyrDB (44547418_00589).
Step 5: Orotate + 5-Phospho-alpha-D-ribose 1-diphosphate <=> Orotidine 5'-phosphate. Orotidine 5'-phosphate + Diphosphate <=> Orotate + 5-Phospho-alpha-D-ribose 1-diphosphate (R01870, EC 2.4.2.10). Catalysed by orotate phosphoribosyltransferase: pyrE (44547418_00420).
Step 6: Orotidine 5'-phosphate => UMP. Orotidine 5'-phosphate <=> UMP + CO2 (R00965, EC 4.1.1.23). Catalysed by orotidine-5'-phosphate decarboxylase: pyrF (44547418_00421).

[Pyrimidine degradation, uracil => beta-alanine, thymine => 3-aminoisobutanoate (module M00046, partly present)]
Step 1: Uracil <=> 5,6-Dihydrouracil. Reaction R00978 or R00977. No gene is listed for this step.
Step 2: 5,6-Dihydrouracil <=> 3-Ureidopropionate. 5,6-Dihydrouracil + H2O <=> 3-Ureidopropionate (R02269, EC 3.5.2.2). Catalysed by dihydropyrimidinase: 44547418_01348.
Step 3: 3-Ureidopropionate => beta-Alanine. 3-Ureidopropionate + H2O <=> beta-Alanine + CO2 + Ammonia (R00905, EC 3.5.1.6). Catalysed by beta-ureidopropionase / N-carbamoyl-L-amino-acid hydrolase: 44547418_00164.
Step 4: New starting compound: Thymine <=> (R)-5,6-Dihydrothymine. Reaction R01415 or R11026. No gene is listed for this step.
Step 5: (R)-5,6-Dihydrothymine <=> (R)-3-Ureidoisobutyrate. (R)-5,6-Dihydrothymine + H2O <=> (R)-3-Ureidoisobutyrate (R03055, EC 3.5.2.2). Catalysed by dihydropyrimidinase: 44547418_01348.
Step 6: (R)-3-Ureidoisobutyrate => (R)-3-Amino-2-methylpropanoate. (R)-3-Ureidoisobutyrate + H2O <=> (R)-3-Amino-2-methylpropanoate + CO2 + Ammonia (R04666, EC 3.5.1.6). Catalysed by beta-ureidopropionase / N-carbamoyl-L-amino-acid hydrolase: 44547418_00164.

[Further reactions]
* 3-Oxopropanoate => 3-Hydroxypropanoate. 3-Hydroxypropanoate + NADP+ <=> 3-Oxopropanoate + NADPH + H+ (R09289, EC 1.1.1.-). Catalysed by 3-hydroxy acid dehydrogenase / malonic semialdehyde reductase: ydfG (44547418_00094).
* Uracil => UMP. UMP + Diphosphate <=> Uracil + 5-Phospho-alpha-D-ribose 1-diphosphate (R00966, EC 2.4.2.9). Catalysed by uracil phosphoribosyltransferase: upp (44547418_01161); pyrimidine operon attenuation protein / uracil phosphoribosyltransferase: pyrR (44547418_01316).
* UMP => Uridine. UMP + H2O <=> Uridine + Orthophosphate (R00963, EC 3.1.3.5). Catalysed by 5'/3'-nucleotidase: surE (44547418_01062).
* Uridine <=> Uracil. Uridine + Orthophosphate <=> Uracil + alpha-D-Ribose 1-phosphate (R01876, EC 2.4.2.2). Catalysed by pyrimidine-nucleoside phosphorylase: pdp (44547418_00424).
* dUMP => dUDP. ATP + dUMP <=> ADP + dUDP (R02098, EC 2.7.4.9). Catalysed by dTMP kinase: tmk.
* dUMP => Deoxyuridine. dUMP + H2O <=> Deoxyuridine + Orthophosphate (R02102, EC 3.1.3.5, 3.1.3.89). Catalysed by 5'/3'-nucleotidase: surE; 5'-deoxynucleotidase: yfbR (44547418_00296).
* Deoxyuridine <=> Uracil. Deoxyuridine + Orthophosphate <=> Uracil + 2-Deoxy-D-ribose 1-phosphate (R02484, EC 2.4.2.2). Catalysed by pyrimidine-nucleoside phosphorylase: pdp.
* dTMP => Thymidine. dTMP + H2O <=> Thymidine + Orthophosphate (R01569, EC 3.1.3.5, 3.1.3.89). Catalysed by 5'/3'-nucleotidase: surE; 5'-deoxynucleotidase: yfbR.
* Thymidine <=> Thymine + 2-Deoxy-D-ribose 1-phosphate. Thymidine + Orthophosphate <=> Thymine + 2-Deoxy-D-ribose 1-phosphate (R01570, EC 2.4.2.2). Catalysed by pyrimidine-nucleoside phosphorylase: pdp.
* dTTP => dTMP. dTTP + H2O <=> dTMP + Diphosphate (R11323, EC 3.6.1.9, 3.6.1.-). Catalysed by nucleoside triphosphate diphosphatase: mazG (44547418_01440); nucleoside triphosphate pyrophosphatase: maf (44547418_01311).
* UTP => UMP. UTP + H2O <=> UMP + Diphosphate (R00662, EC 3.6.1.9, 3.6.1.-). Catalysed by nucleoside triphosphate diphosphatase: mazG; nucleoside triphosphate pyrophosphatase: maf.
* UTP => dUTP. UTP + Formate <=> dUTP + CO2 + H2O (R11635, EC 1.1.98.6). Catalysed by ribonucleoside-triphosphate reductase (formate): nrdD (44547418_00707).
* CTP => CMP. CTP + H2O <=> CMP + Diphosphate (R00515, EC 3.6.1.9, 3.6.1.-). Catalysed by nucleoside triphosphate diphosphatase: mazG; nucleoside triphosphate pyrophosphatase: maf.
* Cytosine <=> Cytidine. Cytidine + Orthophosphate <=> Cytosine + alpha-D-Ribose 1-phosphate (R02296, EC 2.4.2.2). Catalysed by pyrimidine-nucleoside phosphorylase: pdp.
* CMP => Cytidine. CMP + H2O <=> Cytidine + Orthophosphate (R00511, EC 3.1.3.5). Catalysed by 5'/3'-nucleotidase: surE.
* CMP <=> CDP. ATP + CMP <=> ADP + CDP (R00512, EC 2.7.4.25). Catalysed by CMP/dCMP kinase: cmk (44547418_00844).
* dCMP => dUMP. dCMP + H2O <=> dUMP + Ammonia (R01663, EC 3.5.4.12). Catalysed by dCMP deaminase: ribD_2 (44547418_00980).
* dCMP => Deoxycytidine. dCMP + H2O <=> Deoxycytidine + Orthophosphate (R01664, EC 3.1.3.5, 3.1.3.89). Catalysed by 5'/3'-nucleotidase: surE; 5'-deoxynucleotidase: yfbR.
* dCMP <=> dCDP. ATP + dCMP <=> ADP + dCDP (R01665, EC 2.7.4.25). Catalysed by CMP/dCMP kinase: cmk.
* 2'-Deoxy-5-hydroxymethylcytidine-5'-diphosphate => 2'-Deoxy-5-hydroxymethylcytidine-5'-triphosphate. 2'-Deoxy-5-hydroxymethylcytidine-5'-diphosphate + ATP <=> 2'-Deoxy-5-hydroxymethylcytidine-5'-triphosphate + ADP (R00139, EC 2.7.4.6). Catalysed by nucleoside-diphosphate kinase: ndkA.
* Deoxycytidine => Deoxyuridine. Deoxycytidine + H2O <=> Deoxyuridine + Ammonia (R02485, EC 3.5.4.5). Catalysed by cytidine deaminase: cdd (44547418_00425).
* Cytidine => Uridine. Cytidine + H2O <=> Uridine + Ammonia (R01878, EC 3.5.4.5). Catalysed by cytidine deaminase: cdd.
* CTP => dCTP. CTP + Formate <=> dCTP + CO2 + H2O (R11636, EC 1.1.98.6). Catalysed by ribonucleoside-triphosphate reductase (formate): nrdD.
* 3'-UMP => Uridine. 3'-UMP + H2O <=> Uridine + Orthophosphate (R01877, EC 3.1.3.6). Catalysed by 5'/3'-nucleotidase: surE.
* 3'-CMP => Cytidine. 3'-CMP + H2O <=> Cytidine + Orthophosphate (R02370, EC 3.1.3.6). Catalysed by 5'/3'-nucleotidase: surE.

[Compounds on the reference map, across all species]
UDP; DNA; RNA; CMP; CTP; L-Glutamine; UTP; Urea; beta-Alanine; UMP; Uracil; CDP; 5-Phospho-alpha-D-ribose 1-diphosphate; Carbamoyl phosphate; Thymine; Thymidine; 3-Oxopropanoate; dCMP; Orotate; Uridine; (S)-Dihydroorotate; dTDP; dTMP; dUMP; Cytosine; Malonate; 5,6-Dihydrouracil; N-Carbamoyl-L-aspartate; dCTP; dTTP; dUTP; Cytidine; Deoxyuridine; 2-Deoxy-D-ribose 1-phosphate; dCDP; Barbiturate; Deoxycytidine; 3',5'-Cyclic CMP; 3-Hydroxypropanoate; Orotidine 5'-phosphate; Pseudouridine 5'-phosphate; (R)-3-Amino-2-methylpropanoate; dUDP; 3'-UMP; Carbamate; Pseudouridine; Methylmalonate; 2',3'-Cyclic CMP; 2',3'-Cyclic UMP; 5-Methylcytosine; 3-Ureidopropionate; 5-Hydroxymethyldeoxycytidylate; 5-Methylbarbiturate; 3'-CMP; P1,P4-Bis(5'-uridyl) tetraphosphate; 2'-Deoxy-5-hydroxymethylcytidine-5'-diphosphate; 2'-Deoxy-5-hydroxymethylcytidine-5'-triphosphate; 3-Oxo-3-ureidopropanoate; (Z)-3-Ureidoacrylate peracid; (Z)-3-Peroxyaminoacrylate; Aminoacrylate; Ureidoacrylate; 3-Oxo-3-ureidoisobutyrate; (R)-5,6-Dihydrothymine; (R)-3-Ureidoisobutyrate; 3',5'-Cyclic UMP

[Modules complete in this genome]
* Pyrimidine ribonucleotide biosynthesis, UMP => UDP/UTP,CDP/CTP (M00052)
* Deoxyribonucleotide biosynthesis, ADP/GDP/CDP/UDP => dATP/dGTP/dCTP/dUTP (M00053)
* Pyrimidine deoxyribonucleotide biosynthesis, UDP => dTTP (M00938)

[Related pathways]
* Pentose phosphate pathway; Arginine biosynthesis; Alanine, aspartate and glutamate metabolism; Valine, leucine and isoleucine degradation; beta-Alanine metabolism
